Organism: Planococcus halocryophilus. Proteins placed by automatic annotation (unreviewed entries).

Other members. Genes: lspA (BBI08_07045, A0A1C7DQD8)

Pathway: lipoprotein biosynthesis (signal peptide cleavage) (protein modification) in Planococcus halocryophilus.
